# Cell cycle > mitosis and meiosis > chromosome segregation > kinetochore proteins > NDC80 outer kinetochore complex > NDC80 component

Organism: Cyanidioschyzon merolae
Source: MapMan bin assignment (Mercator4 X4, Ensembl Plants 39)

Genes assigned to this bin (1):
- CYME_CMG078C (hypothetical protein, conserved)

Identifier: 13.3.3.2.2.1
Parent bin: Cell cycle > mitosis and meiosis > chromosome segregation > kinetochore proteins > NDC80 outer kinetochore complex
